A KEGG organism pathway
Organism: Alkalibacterium sp. f15 (Prokaryotes > Bacteria > Bacilli > Alkalibacterium)
The steps and any description are KEGG's general ones. This genome's genes are matched to them by orthology.
Only part of this genome's gene assignments is listed here.

Reactions
* Protoporphyrinogen IX => Protoporphyrin. Protoporphyrinogen IX + 3 Oxygen <=> Protoporphyrin + 3 Hydrogen peroxide (R03222, EC 1.3.3.4). Catalysed by protoporphyrinogen/coproporphyrinogen III oxidase: hemG (ACO1PF_02005).
* Coproporphyrinogen III => Coproporphyrin III. Coproporphyrinogen III + 3 Oxygen <=> Coproporphyrin III + 3 Hydrogen peroxide (R04178, EC 1.3.3.15). Catalysed by protoporphyrinogen/coproporphyrinogen III oxidase: hemG.

This pathway is Porphyrin metabolism - Alkalibacterium sp. f15.
KEGG pathway alkf00860
Class: Metabolism > Metabolism of cofactors and vitamins
